Asparagine degradation I

Organism: Panicum hallii var. hallii ("HAL2")
Source: Plant Reactome R-PHH-1119393; GO: obsolete L-asparagine catabolic process via L-aspartate (GO:0033345)

Inferred computationally, by protein orthology, from the curated rice pathway; names of forms and residue numbers follow that pathway's proteins.

Parent pathway: Amino acid catabolism

Steps in order:

(1) Asparaginase
Inputs: H2O + L-Asn
Outputs: L-Asp + NH3
Location: cytosol
Catalyst: asparaginase, asparaginase activity (EC 3.5.1.1)
Where:
  L-Asn = L-asparagine zwitterion
  L-Asp = L-aspartate(1-)
  asparaginase = any of GQ55_7G335800, GQ55_7G235600, Homologues of asparaginase (LOC_Os03g40070), GQ55_7G310000
  Homologues of asparaginase (LOC_Os03g40070) = any of GQ55_9G167500, GQ55_9G167400
Next: step 2
Leads on, in another pathway, to: Aspartate aminotransferase (in Aspartate biosynthesis I); Conversion of L-Glu to L-Asp (in Asparagine biosynthesis)

(2) Aspartate aminotransferase
Inputs: L-Asp + 2OG
Outputs: L-Glu + OA
Location: cytosol
Where:
  2OG = 2-oxoglutarate(2-)
  L-Glu = L-glutamate(1-)
  OA = oxaloacetate(2-)

Participating genes (5): GQ55_7G235600, GQ55_7G310000, GQ55_7G335800, GQ55_9G167400, GQ55_9G167500